Organism: Setaria italica
Source: MapMan bin assignment (PLAZA 5.0)

Genes assigned to this bin (32):
Seita.6G068400, Seita.8G192000, Seita.6G068100, Seita.6G048800, Seita.6G048400, Seita.7G275700, Seita.8G232200, Seita.1G151900, Seita.7G013300, Seita.6G048500, Seita.3G067200, Seita.7G146000, Seita.7G145900, Seita.6G066400, Seita.6G070100, Seita.2G144400, Seita.9G405200, Seita.1G108500, Seita.1G152000, Seita.7G233500, Seita.1G203500, Seita.3G313700, Seita.8G155600, Seita.2G329000, Seita.6G048900,
Seita.6G068300, Seita.9G405300, Seita.3G067100, Seita.6G088000, Seita.9G405400, Seita.1G108600, Seita.9G448900

MapMan bin: Secondary metabolism > terpenoids > terpene biosynthesis > mono-/sesquiterpene-/diterpene synthase
Identifier: 9.1.4.2
Parent bin: Secondary metabolism > terpenoids > terpene biosynthesis
